L-homocysteine biosynthesis in Selenomonas sputigena ATCC 35185

Class: Amino-acid biosynthesis. Proteins placed by automatic annotation (unreviewed entries).

Sub-pathway: L-homocysteine from S-adenosyl-L-homocysteine
Step 1 of 1: adenosylhomocysteinase (EC 3.13.2.1). Genes: ahcY (Selsp_1164, C9LTR7)
  S-adenosyl-L-homocysteine + H2O = L-homocysteine + adenosine [RHEA:21708]
